Oxidative phosphorylation in Paraperlucidibaca baekdonensis

Class: Energy metabolism. Proteins placed by automatic annotation (unreviewed entries).

Member: cytochrome-c oxidase (EC 7.1.1.9). Genes: DFR26_1127 (A0A3E0H6V5), DFR26_0718 (A0A3E0HA17)
  4 Fe(II)-[cytochrome c] + O2 + 8 H(+)(in) = 4 Fe(III)-[cytochrome c] + 2 H2O + 4 H(+)(out) [RHEA:11436]
Other members. Genes: DFR26_1124 (A0A3E0H6E9)
